Pathway: Tetracycline biosynthesis - Peterkaempfera bronchialis
KEGG pathway stri00253
Organism: Peterkaempfera bronchialis (Prokaryotes > Bacteria > Actinomycetota > Peterkaempfera)
Genes are placed on KEGG's reference pathway by orthology. The organism may not use every step.
Class: Metabolism > Metabolism of terpenoids and polyketides

Reactions:
Pretetramid => 6-Methylpretetramide. S-Adenosyl-L-methionine + Pretetramid <=> S-Adenosyl-L-homocysteine + 6-Methylpretetramide (R09189, EC 2.1.1.-). Catalysed by C-methyltransferase: C7M71_028875.
Tetracycline => Chlortetracycline. Tetracycline + FADH2 + Cl- + Oxygen + H+ <=> Chlortetracycline + FAD + 2 H2O (R11478, EC 1.14.19.49). Catalysed by tetracycline 7-halogenase / FADH2 O2-dependent halogenase: C7M71_024630.
